Galactose metabolism in Desulfoglaeba alkanexedens ALDC

Class: Carbohydrate metabolism. Proteins placed by automatic annotation (unreviewed entries).

Member: UDP-glucose 4-epimerase (EC 5.1.3.2). Genes: galE (FDQ92_04960, A0A4P8L1E1)
  UDP-alpha-D-glucose = UDP-alpha-D-galactose [RHEA:22168]
